A KEGG organism pathway
Organism: Thunnus thynnus (Atlantic bluefin tuna) (Eukaryotes > Animals > Fishes > other Teleostei)
Derived from the reference map by orthology, which does not show that the pathway is active here.

[Genes]
- 137174951: dynactin subunit 1-like isoform X1 [K04648]
- dctn1b (137200338): (RefSeq) dynactin subunit 1 isoform X1 [K04648]
- actb2 (137168498): actin beta/gamma 1 [K05692]
- 137170091: actin beta/gamma 1 [K05692]
- actb1 (137180031): actin beta/gamma 1 [K05692]
- myl1 (137192535): myosin light chain 1 [K05738]
- 137169139: tubulin alpha-1B chain-like [K07374]
- 137177188: tubulin alpha-1B chain-like [K07374]
- tuba1a (137185045): tubulin alpha-1A chain [K07374]
- 137192547: tubulin alpha chain-like [K07374]
- 137192549: tubulin alpha chain-like isoform X1 [K07374]
- 137197177: tubulin alpha-1B chain-like [K07374]
- tubb4bl (137167875): tubulin beta [K07375]
- tubb6 (137173153): tubulin beta [K07375]
- zgc:65894 (137176894): tubulin beta [K07375]
- 137181256: tubulin beta [K07375]
- tubb2b (137191050): tubulin beta [K07375]
- tubb5 (137191201): tubulin beta [K07375]
- 137194248: tubulin beta [K07375]
- 137198374: tubulin beta [K07375]
- 137199637: tubulin beta [K07375]
- myo3a (137173420): myosin III [K08834; EC 2.7.11.1]
- myo3b (137192671): myosin III [K08834; EC 2.7.11.1]
- myl2a (137181861): myosin regulatory light chain 2 [K10351]
- myl2b (137191871): myosin regulatory light chain 2 [K10351]
- myo1hb (137170492): (RefSeq) unconventional myosin-Ih [K10356]
- myo1d (137171536): (RefSeq) unconventional myosin-Id [K10356]
- myo1ea (137182953): (RefSeq) unconventional myosin-Ie isoform X1 [K10356]
- 137185678: unconventional myosin-Ic-like isoform X1 [K10356]
- myo1f (137187528): (RefSeq) unconventional myosin-If [K10356]
- myo1eb (137190706): (RefSeq) myosin IEb [K10356]
- myo1b (137192451): (RefSeq) unconventional myosin-Ib isoform X1 [K10356]
- 137195416: unconventional myosin-Ic-like [K10356]
- myo1ha (137196679): (RefSeq) unconventional myosin-Ih [K10356]
- myo1g (137198531): (RefSeq) unconventional myosin-Ig [K10356]
- myo5b (137170590): (RefSeq) unconventional myosin-Vb isoform X1 [K10357]
- 137183138: unconventional myosin-Va-like isoform X1 [K10357]
- myo5c (137183139): (RefSeq) unconventional myosin-Vc [K10357]
- myo5aa (137185648): (RefSeq) unconventional myosin-Va isoform X1 [K10357]
- si:dkey-110c1.10 (137187960): (RefSeq) unconventional myosin-Va [K10357]
- 137169799: unconventional myosin-VI isoform X1 [K10358]
- myo6b (137199632): (RefSeq) myosin VIb isoform X1 [K10358]
- 137186526: unconventional myosin-VIIa-like isoform X1 [K10359]
- 137196027: unconventional myosin-VIIa-like [K10359]
- myo9aa (137175557): (RefSeq) unconventional myosin-IXAa isoform X1 [K10360]
- myo9bl (137187777): (RefSeq) si:zfos-588f8.1 isoform X1 [K10360]
- myo15ab (137180021): myosin XV [K10361]
- myo15aa (137200974): myosin XV [K10361]
- 137171199: unconventional myosin-XVIIIb-like isoform X1 [K10362]
- myo18ab (137185589): (RefSeq) unconventional myosin-XVIIIa isoform X1 [K10362]
- myo18aa (137195368): (RefSeq) unconventional myosin-XVIIIa isoform X1 [K10362]
- capza1a (137181204): (RefSeq) F-actin-capping protein subunit alpha-1a [K10364]
- 137183515: F-actin-capping protein subunit alpha-2 [K10364]
- capza1b (137184590): (RefSeq) F-actin-capping protein subunit alpha-1b [K10364]
- capzb (137181543): (RefSeq) F-actin-capping protein subunit beta isoform X1 [K10365]
- 137175820: troponin I, slow skeletal muscle-like [K10371]
- 137183291: troponin I, slow skeletal muscle-like [K10371]
- 137183292: troponin I, slow skeletal muscle-like [K10371]
- 137183293: troponin I, slow skeletal muscle-like [K10371]
- tnni4b.2 (137183294): troponin I4b, tandem duplicate 2 [K10371]
- tnnt1 (137168177): troponin T, slow skeletal muscle [K10372]
- 137171797: troponin T, slow skeletal muscle [K10372]
- tpm4a (137187837): tropomyosin 4 [K10375]
- 137194446: tropomyosin 4 [K10375]
- tubg1 (137168199): tubulin gamma [K10389]
- tubd1 (137185884): tubulin delta [K10390]
- tube1 (137169357): tubulin epsilon [K10391]
- kif1ca (137174780): kinesin family member 1 [K10392]
- kif1b (137184355): kinesin family member 1 [K10392]
- kif1aa (137188259): kinesin family member 1 [K10392]
- kif1ab (137194191): kinesin family member 1 [K10392]
- 137170730: kinesin family member 2/24 [K10393]
- kif2c (137194174): kinesin family member 2/24 [K10393]
- kif2a (137195857): kinesin family member 2/24 [K10393]
- kif3a (137189247): kinesin family member 3A [K10394]
- kif4 (137195334): kinesin family member 4 [K10395]
- 137173060: kinesin-1 heavy chain-like [K10396; EC 5.6.1.3]
- 137176752: kinesin heavy chain-like [K10396; EC 5.6.1.3]
- kif5ab (137181280): (RefSeq) kinesin heavy chain [K10396; EC 5.6.1.3]
- kif5aa (137184263): (RefSeq) kinesin family member 5Aa isoform X1 [K10396; EC 5.6.1.3]
- 137192225: kinesin heavy chain-like isoform X1 [K10396; EC 5.6.1.3]
- 137194588: kinesin-1 heavy chain [K10396; EC 5.6.1.3]
- kif9 (137172910): kinesin family member 6/9 [K10397]
- kif6 (137199520): kinesin family member 6/9 [K10397]
- kif11 (137197407): kinesin family member 11 [K10398]
- kif15 (137199718): kinesin family member 15 [K10400]
- kif18a (137181547): kinesin family member 18A [K10401]
- zgc:56231 (137173472): (RefSeq) kinesin-like protein KIF20A [K10402]
- kif20a (137195530): (RefSeq) kinesin-like protein KIF20A isoform X1 [K10402]
- kif22 (137172465): kinesin family member 22 [K10403]
- kif26aa (137169071): kinesin family member 26 [K10404]
- kif26bb (137169821): kinesin family member 26 [K10404]
- kif26ba (137184622): kinesin family member 26 [K10404]
- kif26ab (137199375): kinesin family member 26 [K10404]
- kifc1 (137198368): kinesin family member C1 (minus-end-directed kinesin ATPase) [K10405; EC 5.6.1.4]
- 137198370: kinesin family member C1 (minus-end-directed kinesin ATPase) [K10405; EC 5.6.1.4]
- kifc3 (137180705): kinesin family member C2/C3 [K10406]
- 137183543: kinesin family member C2/C3 [K10406]
- si:ch211-257p13.3 (137191521): kinesin family member C2/C3 [K10406]
- 137194093: kinesin family member C2/C3 [K10406]
- klc2 (137174354): kinesin light chain [K10407]
- klc3 (137186471): kinesin light chain [K10407]
- klc1b (137196779): kinesin light chain [K10407]
- klc1a (137200462): kinesin light chain [K10407]
- dnah9 (137172393): dynein axonemal heavy chain [K10408]
- dnah5l (137173423): dynein axonemal heavy chain [K10408]
- 137174126: dynein axonemal heavy chain [K10408]
- dnah6 (137179467): dynein axonemal heavy chain [K10408]
- dnah1 (137181960): dynein axonemal heavy chain [K10408]
- dnah12 (137184645): dynein axonemal heavy chain [K10408]
- si:dkey-233k19.3 (137191572): dynein axonemal heavy chain [K10408]
- dnah5 (137191757): dynein axonemal heavy chain [K10408]
- dnah7 (137192412): dynein axonemal heavy chain [K10408]
- 137194440: dynein axonemal heavy chain [K10408]
- dnah3 (137197821): dynein axonemal heavy chain [K10408]
- dnah10 (137200530): dynein axonemal heavy chain [K10408]
- dnai1.2 (137181865): dynein axonemal intermediate chain 1 [K10409]
- dnal1 (137199908): dynein axonemal light chain 1 [K10411]
- 137180116: dynein axonemal light chain 4 [K10412]
- dync1h1 (137199640): dynein cytoplasmic 1 heavy chain [K10413]
- dync2h1 (137185982): dynein cytoplasmic 2 heavy chain [K10414]
- dync1i2a (137192679): dynein cytoplasmic 1 intermediate chain [K10415]
- 137194022: dynein cytoplasmic 1 intermediate chain [K10415]
- dync1i1a (137197801): dynein cytoplasmic 1 intermediate chain [K10415]
- dync1li2 (137181271): (RefSeq) cytoplasmic dynein 1 light intermediate chain 2 isoform X1 [K10416]
- dync1li1 (137197752): (RefSeq) cytoplasmic dynein 1 light intermediate chain 1 isoform X1 [K10416]
- dync2li1 (137197244): dynein cytoplasmic 2 light intermediate chain [K10417]
- dynll2a (137186281): dynein light chain LC8-type [K10418]
- dynll2b (137195609): dynein light chain LC8-type [K10418]
- dynll1 (137199876): dynein light chain LC8-type [K10418]
- dynlrb1 (137180902): (RefSeq) dynein light chain roadblock-type 1 [K10419]
- 137182909: dynein light chain roadblock-type 2 isoform X1 [K10419]
- dynlt1b (137169190): dynein light chain Tctex-type 1/3 [K10420]
- 137176775: dynein light chain Tctex-type 1/3 [K10420]
- dynlt3 (137192843): dynein light chain Tctex-type 1/3 [K10420]
- dctn2 (137181279): dynactin 2 [K10424]
- dctn3 (137190825): dynactin 3 [K10425]
- dctn4 (137189161): dynactin 4 [K10426]
- dctn5 (137168004): dynactin 5 [K10427]
- 137173556: dynactin 6 [K10428]
- dctn6 (137174784): dynactin 6 [K10428]
- dnai2b (137198901): dynein axonemal intermediate chain 2 [K11143]
- tnnc2.2 (137184024): troponin C, skeletal muscle [K12042]
- 137183631: troponin I, fast skeletal muscle-like [K12043]
- 137183635: troponin I, fast skeletal muscle-like [K12043]
- tnnt2c (137176087): troponin T, cardiac muscle [K12045]
- tnnt2e (137176252): troponin T, cardiac muscle [K12045]
- tnnt2b (137181175): troponin T, cardiac muscle [K12045]
- tnnt2d (137183298): troponin T, cardiac muscle [K12045]
- tnnt2a (137185264): troponin T, cardiac muscle [K12045]
- tnnt3a (137183630): troponin T, fast skeletal muscle [K12046]
- 137199275: troponin T, fast skeletal muscle [K12046]
- actc1a (137168956): actin, alpha cardiac muscle [K12314]
- acta1a (137180245): actin, alpha cardiac muscle [K12314]
- acta1b (137184441): actin, alpha cardiac muscle [K12314]
- 137199473: actin, alpha cardiac muscle [K12314]
- 137200307: actin, alpha cardiac muscle [K12314]
- myo10l3 (137192600): myosin X [K12559]
- myo10 (137194692): myosin X [K12559]
- 137199859: myosin X [K12559]
- myl13 (137194332): myosin light chain 3 [K12749]
- cmlc1 (137171106): myosin light chain 4 [K12750]
- myl6 (137181664): myosin light chain 6 [K12751]
- 137170914: myosin regulatory light chain 5 [K12753]
- 137200145: myosin regulatory light chain 7 [K12754]
- myl9b (137181831): myosin regulatory light chain 9 [K12755]
- myl10 (137195923): myosin regulatory light chain 10 [K12756]
- myl12.1 (137173119): myosin regulatory light chain 12 [K12757]
- myl12.2 (137194391): myosin regulatory light chain 12 [K12757]
- mylpfa (137168586): fast skeletal myosin light chain 2 [K12758]
- 137171938: fast skeletal myosin light chain 2 [K12758]
- hook3 (137171312): (RefSeq) protein Hook homolog 3 isoform X1 [K16536]
- actr1b (137170860): centractin [K16575]
- actr10 (137169179): actin-related protein 10 [K16576]
- si:ch211-235m3.5 (137186058): BICD family-like cargo adapter [K16756]
- bicdl1 (137191771): BICD family-like cargo adapter [K16756]
- bicdl2 (137195586): BICD family-like cargo adapter [K16756]
- 137178772: kinesin-like protein KIF23 isoform X1 [K17387]
- kif23 (137183112): (RefSeq) kinesin-like protein KIF23 isoform X1 [K17387]
- myo16 (137192821): myosin XVI [K17481]
- 137173688: myosin-6-like [K17751]
- 137193648: myosin-7-like isoform X1 [K17751]
- 137169104: kinesin family member 13 [K17914]
- kif13ba (137186863): kinesin family member 13 [K17914]
- kif13a (137191534): kinesin family member 13 [K17914]
- kif14 (137187653): kinesin family member 14 [K17915]
- kif16ba (137180325): kinesin family member 16B [K17916]
- kif16bb (137196833): kinesin family member 16B [K17916]
- kif25 (137169435): kinesin family member 25 [K18627]
- kif7 (137183556): kinesin family member 7 [K18806]
- kif3b (137184043): kinesin family member 3B [K20196]
- 137169265: kinesin family member 3C [K20197]
- kif3cb (137199289): kinesin family member 3C [K20197]
- myo7ba (137188244): unconventional myosin-VIIb [K21868]
- 137176117: kinesin-like protein KIF21A isoform X1 [K24185]
- kif21b (137181791): (RefSeq) kinesin-like protein KIF21B isoform X1 [K24185]
- kif21a (137183480): (RefSeq) kinesin-like protein KIF21A isoform X1 [K24185]
- 137198145: kinesin family member 27 [K24186]
- 137168517: myosin heavy chain, fast skeletal muscle-like isoform X1 [K24220]
- 137168604: myosin heavy chain, fast skeletal muscle-like [K24220]
- 137168607: myosin heavy chain, fast skeletal muscle-like [K24220]
- 137168608: myosin heavy chain, fast skeletal muscle-like isoform X1 [K24220]
- 137168611: myosin heavy chain, fast skeletal muscle isoform X1 [K24220]
- 137168613: myosin heavy chain, fast skeletal muscle-like [K24220]
- 137168615: myosin heavy chain, fast skeletal muscle-like isoform X1 [K24220]
- 137168623: myosin heavy chain, fast skeletal muscle-like [K24220]
- 137181482: myosin heavy chain, fast skeletal muscle-like [K24220]
- myh7ba (137181988): myosin, heavy chain 7B, cardiac muscle, beta a isoform X1 [K24220]
- 137182531: myosin heavy chain, fast skeletal muscle-like [K24220]
- 137201015: myosin heavy chain, fast skeletal muscle-like [K24220]
- dnai3 (137187460): dynein axonemal intermediate chain 3 [K24722]
- 137193618: dynein axonemal intermediate chain 4 [K24723]
- kifap3a (137187315): kinesin-associated protein 3 [K25388]
- 137193628: kinesin-associated protein 3 [K25388]
- dynlt5 (137193865): dynein light chain Tctex-type 5 [K25421]
- 137195281: myosin XIX [K25838]
- kif19 (137172221): kinesin family member 19 [K26157]

This pathway is Motor proteins - Thunnus thynnus (Atlantic bluefin tuna).
KEGG pathway tty04814
Class: Cellular Processes > Cell motility
